Biotin biosynthesis in Saccharomonospora viridis DSM 43017

Class: Cofactor biosynthesis. Proteins placed by automatic annotation (unreviewed entries).

Sub-pathway: 7,8-diaminononanoate from 8-amino-7-oxononanoate (SAM route)
Step 1 of 1: adenosylmethionine--8-amino-7-oxononanoate transaminase (EC 2.6.1.62). Genes: bioA (Svir_10770, C7MZ12)
  (8S)-8-amino-7-oxononanoate + S-adenosyl-L-methionine = S-adenosyl-4-methylsulfanyl-2-oxobutanoate + (7R,8S)-7,8-diammoniononanoate [RHEA:16861]

Sub-pathway: biotin from 7,8-diaminononanoate
Step 1 of 2: dethiobiotin synthase (EC 6.3.3.3). Genes: bioD (Svir_10780, C7MZ13)
  (7R,8S)-7,8-diammoniononanoate + CO2 + ATP = (4R,5S)-dethiobiotin + ADP + phosphate + 3 H(+) [RHEA:15805]
Step 2 of 2: biotin synthase (EC 2.8.1.6). Genes: bioB (Svir_10790, C7MZ14)
  (4R,5S)-dethiobiotin + (sulfur carrier)-SH + 2 reduced [2Fe-2S]-[ferredoxin] + 2 S-adenosyl-L-methionine = (sulfur carrier)-H + biotin + 2 5'-deoxyadenosine + 2 L-methionine + 2 oxidized [2Fe-2S]-[ferredoxin] [RHEA:22060]
